1,2-propanediol degradation in Paenibacillus nanensis

Class: Polyol metabolism. Proteins placed by automatic annotation (unreviewed entries).

Member: phosphate propanoyltransferase (EC 2.3.1.222). Genes: pduL (D3P08_15130, A0A3A1V2E5)
  propanoyl-CoA + phosphate = propanoyl phosphate + CoA [RHEA:28046]
